Ubiquinone and other terpenoid-quinone biosynthesis - Alienimonas californiensis
KEGG pathway acaf00130
Organism: Alienimonas californiensis (Prokaryotes > Bacteria > Planctomycetota > Alienimonas)
The steps and any description are KEGG's general ones. This genome's genes are matched to them by orthology.
Class: Metabolism > Metabolism of cofactors and vitamins

Menaquinone biosynthesis, futalosine pathway (module M00930, partly present)
Step 1: Chorismate => 3-[(1-Carboxyvinyl)oxy]benzoate. Chorismate <=> 3-[(1-Carboxyvinyl)oxy]benzoate + H2O (R10666, EC 4.2.1.151). Catalysed by chorismate dehydratase: mqnA (CA12_36070).
Step 2: 3-[(1-Carboxyvinyl)oxy]benzoate => 6-Amino-6-deoxyfutalosine. S-Adenosyl-L-methionine + 3-[(1-Carboxyvinyl)oxy]benzoate + H2O <=> 6-Amino-6-deoxyfutalosine + L-Methionine + HCO3- (R10667, EC 2.5.1.120). Catalysed by aminodeoxyfutalosine synthase: mqnE_1 (CA12_10080).
Step 3: 6-Amino-6-deoxyfutalosine => Futalosine. 6-Amino-6-deoxyfutalosine + H2O <=> Futalosine + Ammonia (R10695, EC 3.5.4.40). Catalysed by aminodeoxyfutalosine deaminase: CA12_36110.
Step 4: Futalosine => Dehypoxanthine futalosine. Reaction R08587. No gene is listed for this step.
Step 5: Dehypoxanthine futalosine => Cyclic dehypoxanthine futalosine. Dehypoxanthine futalosine + S-Adenosyl-L-methionine <=> Cyclic dehypoxanthine futalosine + 5'-Deoxyadenosine + L-Methionine (R08588, EC 1.21.98.1). Catalysed by cyclic dehypoxanthinyl futalosine synthase: mqnE_2 (CA12_36080).
Step 6: Cyclic dehypoxanthine futalosine => 1,4-Dihydroxy-6-naphthoate. Cyclic dehypoxanthine futalosine <=> 1,4-Dihydroxy-6-naphthoate + Glycerone (R08589, EC 4.1.99.29). Catalysed by 5,8-dihydroxy-2-naphthoate synthase: mqnD (CA12_08390).

Further reactions
  4-Hydroxybenzoate + all-trans-Polyprenyl diphosphate => 4-Hydroxy-3-polyprenylbenzoate. all-trans-Polyprenyl diphosphate + 4-Hydroxybenzoate <=> 4-Hydroxy-3-polyprenylbenzoate + Diphosphate (R05000, EC 2.5.1.39). Catalysed by 4-hydroxybenzoate polyprenyltransferase: ubiA (CA12_10090).
  2-Methoxy-6-all-trans-polyprenyl-1,4-benzoquinol => 5-Methoxy-2-methyl-3-(all-trans-polyprenyl)benzene-1,4-diol. S-Adenosyl-L-methionine + 2-Methoxy-6-all-trans-polyprenyl-1,4-benzoquinol <=> S-Adenosyl-L-homocysteine + 5-Methoxy-2-methyl-3-(all-trans-polyprenyl)benzene-1,4-diol (R09737, EC 2.1.1.201). Catalysed by demethylmenaquinone methyltransferase / 2-methoxy-6-polyprenyl-1,4-benzoquinol methylase: ubiE_5 (CA12_43380).
  Demethylmenaquinol => Menaquinol. Demethylmenaquinol + S-Adenosyl-L-methionine <=> Menaquinol + S-Adenosyl-L-homocysteine (R09736, EC 2.1.1.163). Catalysed by demethylmenaquinone methyltransferase / 2-methoxy-6-polyprenyl-1,4-benzoquinol methylase: ubiE_5.
  4-Hydroxy-3-polyprenylbenzoate => 2-Polyprenylphenol. 2-Polyprenylphenol + CO2 <=> 4-Hydroxy-3-polyprenylbenzoate (R04985, EC 4.1.1.98). Catalysed by 4-hydroxy-3-polyprenylbenzoate decarboxylase: CA12_39350; flavin prenyltransferase: CA12_43370.
  2-Polyprenyl-6-methoxy-1,4-benzoquinone + S-Adenosyl-L-methionine <=> 2-Polyprenyl-3-methyl-6-methoxy-1,4-benzoquinone + S-Adenosyl-L-homocysteine (R08774). Catalysed by demethylmenaquinone methyltransferase / 2-methoxy-6-polyprenyl-1,4-benzoquinol methylase: ubiE_5.
